Pathway: Riboflavin metabolism - Kitasatospora camelliae
KEGG pathway kcm00740
Organism: Kitasatospora camelliae (Prokaryotes > Bacteria > Actinomycetota > Kitasatospora)
Derived from the reference map by orthology, which does not show that the pathway is active here.
Only part of this genome's gene assignments is listed here.
Class: Metabolism > Metabolism of cofactors and vitamins

## Reactions
GTP => 2,5-Diamino-6-(5-phospho-D-ribosylamino)pyrimidin-4(3H)-one. GTP + 4 H2O <=> Formate + 2,5-Diamino-6-(5-phospho-D-ribosylamino)pyrimidin-4(3H)-one + 2 Orthophosphate (R00425, EC 3.5.4.25). Catalysed by GTP cyclohydrolase II: ribA (ABWK59_27560); 3,4-dihydroxy 2-butanone 4-phosphate synthase / GTP cyclohydrolase II: ABWK59_29175.
D-Ribulose 5-phosphate => L-3,4-Dihydroxybutan-2-one 4-phosphate. D-Ribulose 5-phosphate <=> L-3,4-Dihydroxybutan-2-one 4-phosphate + Formate (R07281, EC 4.1.99.12). Catalysed by 3,4-dihydroxy 2-butanone 4-phosphate synthase: ribB (ABWK59_19600); 3,4-dihydroxy 2-butanone 4-phosphate synthase / GTP cyclohydrolase II: ABWK59_29175.
5-Amino-6-(1-D-ribitylamino)uracil + L-3,4-Dihydroxybutan-2-one 4-phosphate => 6,7-Dimethyl-8-(D-ribityl)lumazine. 5-Amino-6-(1-D-ribitylamino)uracil + L-3,4-Dihydroxybutan-2-one 4-phosphate <=> 6,7-Dimethyl-8-(D-ribityl)lumazine + 2 H2O + Orthophosphate (R04457, EC 2.5.1.78). Catalysed by 6,7-dimethyl-8-ribityllumazine synthase: ribH (ABWK59_29180).
